Metabolism of other amino acids in Danio rerio
Subsystem of Zebrafish-GEM, a genome-scale metabolic model of Danio rerio, version 2.1.0. It holds 23 reactions and 28 genes.

- 5-methyl-THF + selenohomocysteine -> H+ + selenomethionine + THF in the nucleus. Methionine Synthase (EC 2.1.1.13), no gene assigned.
- 5-methyl-THF + selenohomocysteine -> H+ + selenomethionine + THF in the endoplasmic reticulum. Methionine Synthase (EC 2.1.1.13), no gene assigned.
- H+ + NADPH + O2 + selenomethionine -> H2O + NADP+ + selenomethionine-se-oxide in the endoplasmic reticulum. Flavin-Containing Monooxygenase (EC 1.14.13.8), encoded by fmo5 or si:dkey-239i20.4.
- ATP + H+ + selenate -> adenylylselenate + PPi in the cytosol. ATP:selenate adenylyltransferase (EC 2.7.7.4), no gene assigned.
- adenylylselenate + ATP -> 3-phosphoadenylylselenate + ADP + H+ in the cytosol. ATP:adenylylsulfate 3'-phosphotransferase (EC 2.7.1.25), encoded by papss1 or papss2b.
- 3-phosphoadenylylselenate + NADPH -> H+ + NADP+ + PAP + selenite in the cytosol. 3-phosphoadenylylselenate reduction, no gene assigned.
- 4 H+ + 3 NADPH + selenite <-> 3 H2O + 3 NADP+ + selenide in the cytosol. hydrogen selenide:NADP+ oxidoreductase (EC 1.8.1.9), encoded by txnrd2.2 or txnrd3.
- ATP + H2O + selenide -> AMP + Pi + selenophosphate in the cytosol. ATP:selenide, water phosphotransferase (EC 2.7.9.3), encoded by sephs1 or sephs3.
- alanine + H+ + pyridoxal-phosphate + selenide <-> pyridoxine-phosphate + selenocysteine in the cytosol. L-selenocysteine selenide-lyase (L-alanine-forming) (EC 4.4.1.16), encoded by scly.
- H2O + selenocystathionine <-> 2-oxobutyrate + H+ + NH3 + selenocysteine in the cytosol. Selenocystathionine Lysteine-lyase (deaminating) (EC 4.4.1.1), encoded by cth.
- H2O + selenomethionine <-> 2-oxobutyrate + H+ + methaneselenol + NH3 in the cytosol. Selenomethionine methanethiol-lyase (deaminating) (EC 4.4.1.1), encoded by cth.
- H+ + SAH + se-methyl-L-selenocysteine <-> SAM + selenocysteine in the cytosol. S-Adenosyl-L-methionine:thiol S-methyltransferase (EC 2.1.1.9), no gene assigned.
- H2O + selenocystathionine -> selenohomocysteine + serine in the cytosol. L-Serine hydro-lyase (adding homocysteine) (EC 4.2.1.22), encoded by cbsa or cbsb.
- H2O + se-adenosyl-L-selenohomocysteine <-> adenosine + selenohomocysteine in the cytosol. Se-Adenosylselenohomocysteine hydrolase (EC 3.13.2.1), encoded by ahcy or ahcyl2b.
- H+ + NADPH + O2 + selenomethionine -> H2O + NADP+ + selenomethionine-se-oxide in the cytosol. flavin-containing monooxygenase (selenomethionine) (EC 1.14.13.8), encoded by fmo5 or si:dkey-239i20.4. PMID 17173378, 15037206.
- ATP + H2O + selenomethionine <-> Pi + PPi + se-adenosylselenomethionine in the cytosol. ATP:L-selenomethione S-adenosyltransferase (EC 2.5.1.6), encoded by mat1a or mat2aa.
- H2O + se-methyl-L-selenocysteine -> H+ + methaneselenol + NH3 + pyruvate in the cytosol. Se-methyl-L-selenocysteine methaneselenol-lyase (deaminating (EC 4.4.1.16), encoded by scly.
- ATP + selenomethionine + tRNA(met) -> AMP + PPi + selenomethionyl-tRNA(met) in the cytosol. Selenomethionine:tRNAMet ligase (AMP-forming) (EC 6.1.1.10), encoded by mars1 or mars2.
- D-alanine + FAD + H2O -> FADH2 + H+ + NH3 + pyruvate in the peroxisome. D-alanine:oxygen oxidoreductase (deaminating) (EC 1.4.3.3), encoded by dao.1 or dao.2 or dao.3.
- DNA + se-adenosylselenomethionine -> DNA-5-methylcytosine + H+ + se-adenosyl-L-selenohomocysteine in the nucleus. DNA (cytosine-5-)-methyltransferase (DNA) (EC 2.1.1.37), encoded by (dnmt3bb.1 and dnmt1) or trdmt1 or dnmt3ab or dnmt3ba or dnmt3bb.2 or dnmt3bb.3.
- D-arginine + FAD + H2O -> 5-guanidino-2-oxopentanoate + FADH2 + H+ + NH3 in the peroxisome. D-Arginine:oxygen oxidoreductase (deaminating) (EC 1.4.3.3), encoded by dao.1 or dao.2 or dao.3.
- D-ornithine + FAD + H2O -> 5-amino-2-oxopentanoic acid + FADH2 + H+ + NH3 in the peroxisome. D-Ornithine:oxygen oxidoreductase (deaminating) (EC 1.4.3.3), encoded by dao.1 or dao.2 or dao.3.
- H+ + hypotaurine + NADH + O2 -> H2O + NAD+ + taurine in the cytosol. flavin containing dimethylaniline monoxygenase (hypotaurine) (EC 1.14.13.8), encoded by si:dkey-239i20.4. PMID 32156684.